Organism: Malus domestica
Source: MapMan bin assignment (PLAZA 5.0)

Subgroup 1 (2):
MD16G1095200, MD13G1093900

Subgroup 2 (13):
MD00G1140900, MD01G1081200, MD05G1068200, MD06G1109000, MD07G1150000, MD09G1261800, MD10G1078200, MD13G1055800, MD14G1129900, MD14G1217200, MD16G1054900, MD17G1066800, MD17G1256600

Subgroup 3 (12):
MD01G1073900, MD02G1285400, MD04G1088700, MD07G1050500, MD07G1142600, MD08G1170300, MD08G1230000, MD08G1230300, MD12G1106400, MD14G1087700, MD15G1357100, MD15G1423400

Subgroup 4 (8):
MD09G1173300, MD13G1026200, MD17G1154000, MD02G1103900, MD16G1029100, MD15G1224300, MD10G1044100, MD00G1078100

3,5-bisphosphate scaffold protein (2):
MD13G1020500, MD16G1018900

MapMan bin: Multi-process regulation > phosphatidylinositol and inositol phosphate system > biosynthesis > phosphatidylinositol kinase activities
Identifier: 27.5.1.4
Parent bin: Multi-process regulation > phosphatidylinositol and inositol phosphate system > biosynthesis
Child terms with annotated genes: Multi-process regulation > phosphatidylinositol and inositol phosphate system > biosynthesis > phosphatidylinositol kinase activities > phosphatidylinositol 3-kinase (VPS34) (2); Multi-process regulation > phosphatidylinositol and inositol phosphate system > biosynthesis > phosphatidylinositol kinase activities > phosphatidylinositol 4-kinase activities (13); Multi-process regulation > phosphatidylinositol and inositol phosphate system > biosynthesis > phosphatidylinositol kinase activities > phosphatidylinositol 4-phosphate 5-kinase (PIP5K) (12); Multi-process regulation > phosphatidylinositol and inositol phosphate system > biosynthesis > phosphatidylinositol kinase activities > phosphatidylinositol 3-phosphate 5-kinase (FAB1) (8); Multi-process regulation > phosphatidylinositol and inositol phosphate system > biosynthesis > phosphatidylinositol kinase activities > phosphatidylinositol 3,5-bisphosphate biosynthesis scaffold protein (VAC14) (2)
